Vitamin B6 metabolism - Kaistella jeonii
KEGG pathway cjg00750
Organism: Kaistella jeonii (Prokaryotes > Bacteria > Bacteroidota > Kaistella)
The steps and any description are KEGG's general ones. This genome's genes are matched to them by orthology.
Class: Metabolism > Metabolism of cofactors and vitamins

Reactions
2-Oxo-3-hydroxy-4-phosphobutanoate <=> O-Phospho-4-hydroxy-L-threonine. O-Phospho-4-hydroxy-L-threonine + 2-Oxoglutarate <=> 2-Oxo-3-hydroxy-4-phosphobutanoate + L-Glutamate (R05085, EC 2.6.1.52). Catalysed by phosphoserine aminotransferase: serC (NCTC13459_00465).
3-Amino-2-oxopropyl phosphate => Pyridoxine phosphate. 3-Amino-2-oxopropyl phosphate + 1-Deoxy-D-xylulose 5-phosphate <=> Pyridoxine phosphate + Orthophosphate + 2 H2O (R05838, EC 2.6.99.2). Catalysed by pyridoxine 5-phosphate synthase: pdxJ (NCTC13459_02783).
Pyridoxine phosphate => Pyridoxal phosphate. Pyridoxine phosphate + Oxygen <=> Hydrogen peroxide + Pyridoxal phosphate (R00278, EC 1.4.3.5). Catalysed by pyridoxamine 5'-phosphate oxidase: pdxH (NCTC13459_01140).
O-Phospho-4-hydroxy-L-threonine => 4-Hydroxy-L-threonine. O-Phospho-4-hydroxy-L-threonine + H2O <=> 4-Hydroxy-L-threonine + Orthophosphate (R05086, EC 4.2.3.1). Catalysed by threonine synthase: thrC (NCTC13459_01259).
Pyridoxine <=> Pyridoxal. Pyridoxine + Oxygen <=> Pyridoxal + Hydrogen peroxide (R01711, EC 1.4.3.5). Catalysed by pyridoxamine 5'-phosphate oxidase: pdxH.
Pyridoxamine phosphate => Pyridoxal phosphate. Pyridoxamine phosphate + H2O + Oxygen <=> Pyridoxal phosphate + Ammonia + Hydrogen peroxide (R00277, EC 1.4.3.5). Catalysed by pyridoxamine 5'-phosphate oxidase: pdxH.
Pyridoxamine <=> Pyridoxal. Pyridoxamine + H2O + Oxygen <=> Pyridoxal + Ammonia + Hydrogen peroxide (R01710, EC 1.4.3.5). Catalysed by pyridoxamine 5'-phosphate oxidase: pdxH.
